Ether lipid biosynthesis in Halcyon senegalensis

Class: Glycerolipid metabolism. Proteins placed by automatic annotation (unreviewed entries).

Member: alkylglycerone-phosphate synthase (EC 2.5.1.26). Genes: Agps_1 (HALSEN_R13348, A0A851Y6S1), Agps_2 (HALSEN_R13352, A0A851YE01), Agps_0 (HALSEN_R13346, A0A851YGS4)
  a long chain fatty alcohol + a 1-acylglycerone 3-phosphate = a 1-O-alkylglycerone 3-phosphate + a long-chain fatty acid + H(+) [RHEA:36171]
